One subsystem of EMBL GEMs Crocosphaera watsonii WH 8501, a genome-scale metabolic model of Crocosphaera watsonii WH 8501: 8 reactions and 2 genes.
The model file names no subsystems; reactions are grouped by the subsystem or pathway that their identifiers have in BiGG, VMH, KEGG or MetaCyc, so a group may be only a fragment of its pathway.

1. Murein D,D-carboxypeptidase (murein5p3p) (periplasm), EC 3.4.16.4
   H2O + Two linked disacharide pentapeptide and tripeptide murein units (uncrosslinked, middle of chain) -> D-Alanine + Two linked disacharide tetrapeptide and tripeptide murein units (uncrosslinked, middle of chain)  (periplasm)
   Genes: dacB

2. Murein polymerizing transglycosylase
   2 Undecaprenyl-diphospho-N-acetylmuramoyl-(N-acetylglucosamine)-L-ala-D-glu-meso-2,6-diaminopimeloyl-D-ala-D-ala [cytosol] -> 2 H+ [cytosol] + 2 Undecaprenyl diphosphate [cytosol] + Two linked disacharide pentapeptide murein units (uncrosslinked, middle of chain) [periplasm]
   Genes: WH8501_RS08200

3. Murein crosslinking transpeptidase 1A:(A2pm->D-ala) (periplasm)
   Two linked disacharide pentapeptide murein units (uncrosslinked, middle of chain) -> D-Alanine + Two disacharide linked murein units, pentapeptide crosslinked tetrapeptide (A2pm->D-ala) (middle of chain)  (periplasm)

4. Murein D,D-carboxypeptidase (murein5px4p) (periplasm), EC 3.4.16.4
   H2O + Two disacharide linked murein units, pentapeptide crosslinked tetrapeptide (A2pm->D-ala) (middle of chain) -> D-Alanine + Two disacharide linked murein units, tetrapeptide corsslinked tetrapeptide (A2pm->D-ala) (middle of chain)  (periplasm)
   Genes: dacB

5. Murein crosslinking transpeptidase 1B:(A2pm->A2pm) (periplasm)
   Two linked disacharide pentapeptide murein units (uncrosslinked, middle of chain) -> D-Alanyl-D-alanine + Two disacharide linked murein units, pentapeptide corsslinked tripeptide (A2pm->A2pm) (middle of chain)  (periplasm)

6. Murein L,D-carboxypeptidase (murein5px3p) (periplasm), EC 3.4.17.13
   H2O + Two disacharide linked murein units, pentapeptide corsslinked tripeptide (A2pm->A2pm) (middle of chain) -> D-Alanyl-D-alanine + Two disacharide linked murein units, tripeptide crosslinked tripeptide (A2pm->A2pm) (middle of chain)  (periplasm)

7. Murein D,D-carboxypeptidase (murein5p5p) (periplasm), EC 3.4.16.4
   H2O + Two linked disacharide pentapeptide murein units (uncrosslinked, middle of chain) -> D-Alanine + Two linked disacharide pentapeptide and tetrapeptide murein units (uncrosslinked, middle of chain)  (periplasm)
   Genes: dacB

8. Murein D,D-carboxypeptidase (murein5p4p) (periplasm), EC 3.4.16.4
   H2O + Two linked disacharide pentapeptide and tetrapeptide murein units (uncrosslinked, middle of chain) -> D-Alanine + Two linked disacharide tetrapeptide murein units (uncrosslinked, middle of chain)  (periplasm)
   Genes: dacB

Genes: dacB, WH8501_RS08200

Subsystem: Murein Biosynthesis